Protein homeostasis > proteolysis > serine-type peptidase activities > chloroplast Clp-type protease complex
Actinidia chinensis, MapMan bin assignment (PLAZA 5.0)

Identifier: 19.4.2.9
Parent bin: Protein homeostasis > proteolysis > serine-type peptidase activities
Child terms with annotated genes: Protein homeostasis > proteolysis > serine-type peptidase activities > chloroplast Clp-type protease complex > proteolytic core component ClpP1/3-6 (4); Protein homeostasis > proteolysis > serine-type peptidase activities > chloroplast Clp-type protease complex > non-proteolytic core component ClpR (3); Protein homeostasis > proteolysis > serine-type peptidase activities > chloroplast Clp-type protease complex > plant-specific stabilizing component ClpT (2); Protein homeostasis > proteolysis > serine-type peptidase activities > chloroplast Clp-type protease complex > chaperone component ClpD (1); Protein homeostasis > proteolysis > serine-type peptidase activities > chloroplast Clp-type protease complex > adaptor component ClpS (3); Protein homeostasis > proteolysis > serine-type peptidase activities > chloroplast Clp-type protease complex > adaptor component ClpF (2)

Protein homeostasis > proteolysis > serine-type peptidase activities > chloroplast Clp-type protease complex > proteolytic core component ClpP1/3-6 (4):
- Actinidia25854
- Actinidia17906
- Actinidia01263
- Actinidia27905

Protein homeostasis > proteolysis > serine-type peptidase activities > chloroplast Clp-type protease complex > non-proteolytic core component ClpR (3):
Actinidia04380, Actinidia21494, Actinidia10864

Protein homeostasis > proteolysis > serine-type peptidase activities > chloroplast Clp-type protease complex > plant-specific stabilizing component ClpT (2):
Actinidia05247, Actinidia13552

Protein homeostasis > proteolysis > serine-type peptidase activities > chloroplast Clp-type protease complex > chaperone component ClpD (1):
Actinidia25499

Protein homeostasis > proteolysis > serine-type peptidase activities > chloroplast Clp-type protease complex > adaptor component ClpS (3):
Actinidia31024, Actinidia35079, Actinidia39818

Protein homeostasis > proteolysis > serine-type peptidase activities > chloroplast Clp-type protease complex > adaptor component ClpF (2):
Actinidia19922, Actinidia31948
